Organism: Halococcus dombrowskii H4, genome GCF_022870485.1 (Euryarchaeota); 5 of 5 orthologous groups of one pathway present.

- GcvP1, Glycine cleavage system protein P (pyridoxal-binding), N-terminal domain (COG0403; EC 1.4.4.2): MUK72_RS05780 (WP_244704731.1, 442 aa)
- GcvP2, Glycine cleavage system protein P (pyridoxal-binding), C-terminal domain (COG1003; EC 1.4.4.2): MUK72_RS05785 (WP_244704732.1, 475 aa)
- GcvT, Glycine cleavage system protein T (aminomethyltransferase) (COG0404; EC 2.1.2.10): MUK72_RS03700 (WP_244704063.1, 360 aa), MUK72_RS05770 (WP_244704727.1, 364 aa), MUK72_RS06290 (WP_244704908.1, 834 aa), MUK72_RS06295 (WP_244704911.1, 857 aa), MUK72_RS06310 (WP_244704918.1, 461 aa), MUK72_RS14895 (WP_244705883.1, 409 aa), MUK72_RS18085 (WP_244706592.1, 464 aa)
- GcvH, Glycine cleavage system protein H (lipoate-binding) (COG0509): MUK72_RS05775 (WP_244704729.1, 127 aa)
- Lpd, Dihydrolipoyl dehydrogenase (COG1249; EC 1.8.1.4): MUK72_RS01225 (WP_244702989.1, 474 aa), MUK72_RS04880 (WP_244704444.1, 458 aa), MUK72_RS08410 (WP_244705306.1, 469 aa), MUK72_RS16255 (WP_244706231.1, 471 aa)

Pathway or system: Glycine cleavage.
